L-threonine biosynthesis in Erythrobacter mangrovi

Class: Amino-acid biosynthesis. Proteins placed by automatic annotation (unreviewed entries).

Sub-pathway: L-threonine from L-aspartate
Step 1 of 5: aspartate kinase (EC 2.7.2.4). Genes: HQR01_13290 (A0A7D4CPD2)
  L-aspartate + ATP = 4-phospho-L-aspartate + ADP [RHEA:23776]
Step 2 of 5: aspartate-semialdehyde dehydrogenase (EC 1.2.1.11). Genes: asd (HQR01_10770, A0A7D4BGV1)
  L-aspartate 4-semialdehyde + phosphate + NADP(+) = 4-phospho-L-aspartate + NADPH + H(+) [RHEA:24284]
Step 4 of 5: homoserine kinase (EC 2.7.1.39). Genes: thrB (HQR01_01640, A0A7D3XN98)
  L-homoserine + ATP = O-phospho-L-homoserine + ADP + H(+) [RHEA:13985]
Step 5 of 5: threonine synthase (EC 4.2.3.1). Genes: HQR01_00265 (A0A7D4CBD3)
  O-phospho-L-homoserine + H2O = L-threonine + phosphate [RHEA:10840]

Not placed at a step:
Other members. Genes: HQR01_06275 (A0A7D4CCR9)
